MapMan bin: Carbohydrate metabolism > ribose metabolism
Species: Eragrostis curvula
Database: MapMan bin assignment (PLAZA 5.0)
Identifier: 3.8
Parent bin: Carbohydrate metabolism
Child terms with annotated genes: Carbohydrate metabolism > ribose metabolism > ribokinase (2)

Carbohydrate metabolism > ribose metabolism > ribokinase (2):
EJB05_17535, EJB05_55977
